Organism: Marinobacter adhaerens HP15. Proteins placed by automatic annotation (unreviewed entries).

Other members. Genes: HP15_2387 (E4PH48)

Pathway: UDP-alpha-D-xylose biosynthesis (nucleotide-sugar biosynthesis) in Marinobacter adhaerens HP15.
